Organism: Zostera marina
Source: MapMan bin assignment (PLAZA 5.0)

Genes assigned to this bin (1):
- Zosma01g37650

MapMan bin: Cell cycle organisation > cytokinesis > cell-plate formation > SNARE cell-plate vesicle fusion complex > Qa-SNARE component KNOLLE
Identifier: 13.4.2.3.1
Parent bin: Cell cycle organisation > cytokinesis > cell-plate formation > SNARE cell-plate vesicle fusion complex
